EMBL GEMs Tepidiphilus margaritifer DSM 15129: genome-scale metabolic model of Tepidiphilus margaritifer DSM 15129
Built automatically with CarveMe from the RefSeq genome (Machado et al. 2018, PMID 30192979).

The model has 1474 reactions, 1109 metabolites and 643 genes. Metabolites by compartment: cytosol 792, periplasm 193, extracellular space 124.
The model file names no subsystems; reactions are grouped by the subsystem or pathway that their identifiers have in BiGG, VMH, KEGG or MetaCyc, so a group may be only a fragment of its pathway.

Subsystems (reactions, genes):
- Glycerophospholipid metabolism: 135, 14
- Cofactor and Prosthetic Group Biosynthesis: 132, 109
- Transport, Inner Membrane: 124, 69
- Exchange and demand reactions: 124, 0
- Cell Envelope Biosynthesis: 116, 38
- Nucleotide Salvage Pathway: 78, 41
- Transport, Outer Membrane Porin: 67, 2
- Membrane Lipid Metabolism: 56, 26
- Alternate Carbon Metabolism: 47, 38
- Inorganic Ion Transport and Metabolism: 37, 26
- Transport: 35, 34
- Lipopolysaccharide Biosynthesis / Recycling: 33, 22
- Arginine and proline metabolism: 30, 27
- Murein Recycling: 28, 18
- Transport, Outer Membrane: 26, 5
- PHAs Metabolism: 24, 2
- Transport, extracellular: 23, 11
- Purine and Pyrimidine Biosynthesis: 22, 23
- Tyrosine, Tryptophan, and Phenylalanine Metabolism: 19, 23
- Glycolysis / Gluconeogenesis: 17, 22
- Valine, leucine, and isoleucine metabolism: 15, 12
- Oxidative Phosphorylation: 15, 17
- Reactions with no subsystem: 13, 10
- Threonine and Lysine Metabolism: 13, 13
- Folate Metabolism: 12, 8
- Cysteine Metabolism: 11, 16
- Methionine Metabolism: 11, 10
- Murein Biosynthesis: 11, 6
- Citric Acid Cycle: 10, 13
- Alanine and Aspartate Metabolism: 10, 9
- Histidine metabolism: 10, 12
- Glycine and Serine Metabolism: 9, 8
- Aromatic Compound degradation: 8, 1
- 4 hydroxyphenylacetate catabolism: 7, 2
- Pyruvate metabolism: 7, 8
- Energy Metabolism: 7, 2
- Pentose phosphate pathway: 7, 6
- Vitamins and Cofactor Biosynthesis: 6, 4
- Lysine metabolism: 6, 5
- Aromatic Compounds Degradation, B Ketoadipate pathway: 5, 2
- Lipids: 5, 1
- Glutamate metabolism: 5, 6
- Anaplerotic Reactions: 5, 6
- Methylglyoxal Metabolism: 4, 4
- Butanoate metabolism: 3, 3
- Sulfur metabolism: 3, 2
- Valine, leucine and isoleucine degradation: 3, 3
- Glycine, serine, alanine, and threonine metabolism: 3, 2
- Central Metabolism: 3, 2
- Nucleotides and nucleic acids: 2, 1
- Purine synthesis: 2, 1
- Thiamine metabolism: 2, 0
- TCA cycle: 2, 2
- Glycerolipid metabolism: 2, 2
- Respiratory chain: 2, 0
- Aromatic Compounds Degradation, Toluene Pathway: 2, 1
- Nucleotide Metabolism: 2, 2
- Purine metabolism: 2, 1
- Folate biosynthesis: 2, 1
- Riboflavin metabolism: 2, 2
- Fructose and mannose metabolism: 2, 2
- Glyoxylate and dicarboxylate metabolism: 2, 4
- Glycine, serine and threonine metabolism: 2, 1
- Biomass and maintenance functions: 2, 3
- Gluconeogenesis: 2, 2
- Respiration: 2, 2
- Benzoate degradation: 1, 1
- Urea cycle and metabolism of amino groups: 1, 1
- Aminosugars metabolism: 1, 0
- Carbohydrate Metabolism: 1, 0
- Propanoate metabolism: 1, 1
- Purine metabolism (De novo): 1, 2
- Redox Metabolism: 1, 1
- ROS Detoxification: 1, 1
- Pyrimidine metabolism: 1, 1
- Fatty acid activation: 1, 1
- Methane metabolism: 1, 3
- Membrane Metabolism: 1, 0
- DGLU transport: 1, 0
- Calvin cycle/Pentose phosphate pathway: 1, 1
- Other Amino Acid Metabolism: 1, 0
- Tyrosine metabolism: 1, 1
- Terpenoid backbone biosynthesis: 1, 1
- Amino acids and related molecules: 1, 1
- Channel-type facilitator: 1, 5
- Anaplerotic Pathway: 1, 0
- Starch and sucrose metabolism: 1, 1
- Carbohydrates and related molecules: 1, 0
- Polyprenyl Metabolism: 1, 1
- Photosynthesis: 1, 1
- 1 2 Propanediol Catabolism: 1, 0
- Wood Ljungadhl Pathway: 1, 0
- NAD Metabolism: 1, 2
- Nicotinate and nicotinamide metabolism: 1, 1
- Other: 1, 0
- Glutathione metabolism: 1, 1
- Amino Acid Metabolism: 1, 2
- Aromatic Acid Breakdown: 1, 0
- Fatty Acid Metabolism: 1, 0
- Vitamin B6 metabolism: 1, 2
- Pyridoxine Metabolism: 1, 1
- Nucleotides: 1, 2
- Glycogen and sucrose metabolism: 1, 1
- Oxidoreduction of electron transfer metabolites: 1, 1
- Cofactor and Prosthetic Group Metabolism: 1, 3
- Tryptophan metabolism: 1, 1

Biomass reaction Biomass reaction: 0.000215957 10-Formyltetrahydrofolate + 0.497466 L-Alanine + 0.000215957 S-Adenosyl-L-methionine + 0.286451 L-Arginine + 0.233442 L-Asparagine + 0.233442 L-Aspartate + 52.4155 ATP + 0.00504062 Calcium + 0.00504062 Chloride + 0.000557809 Coenzyme A + 9.68419e-05 Co2+ + 0.129292 CTP + 0.000686609 Cu2+ + 0.0886878 L-Cysteine + 0.0253397 DATP + 0.0261638 DCTP + 0.0261638 DGTP + 0.0253397 DTTP + 0.000215957 Flavin adenine dinucleotide oxidized + 0.00650293 Fe2+ + 0.00756142 Fe3+ + 0.254849 L-Glutamine + 0.254849 L-Glutamate + 0.59329 Glycine + 0.208303 GTP + 47.0666 H2O + 0.0917461 L-Histidine + 0.281354 L-Isoleucine + 0.189029 Potassium + 0.436303 L-Leucine + 0.332324 L-Lysine + 0.148832 L-Methionine + 0.00840103 Magnesium + 0.000215957 5,10-Methylenetetrahydrofolate + 0.000669178 Mn2+ + 9.68419e-05 Menaquinol 8 + 0.00177318 Nicotinamide adenine dinucleotide + 0.000432883 Nicotinamide adenine dinucleotide phosphate + 0.179414 L-Phenylalanine + 0.214074 L-Proline + 0.000215957 Pyridoxal 5'-phosphate + 0.000215957 Riboflavin + 0.208977 L-Serine + 0.004201 Sulfate + 0.000215957 5,6,7,8-Tetrahydrofolate + 0.000215957 Thiamine diphosphate + 0.245675 L-Threonine + 0.0550478 L-Tryptophan + 0.133541 L-Tyrosine + 0.0968419 Undecaprenyl-diphospho-N-acetylmuramoyl-(N-acetylglucosamine)-L-ala-D-glu-meso-2,6-diaminopimeloyl-D-ala-D-ala + 0.139553 UTP + 0.409798 L-Valine + 0.000330231 Zinc => 52.2462 ADP + 52.2462 H+ + 52.242 Phosphate + 0.749462 Diphosphate